EMBL GEMs Atopococcus tabaci DSM 17538: Nucleotides and nucleic acids
Organism: Atopococcus tabaci DSM 17538
8 reactions and 3 genes.
The model file names no subsystems; reactions are grouped by the subsystem or pathway that their identifiers have in BiGG, VMH, KEGG or MetaCyc, so a group may be only a fragment of its pathway.

- H2O + 3'-AMP → Adenosine + Phosphate in the cytosol. 3  nucleotidase  3  AMP (EC 3.1.3.6), encoded by WP_028274258.1.
- H2O + 3'-cmp → Cytidine + Phosphate in the cytosol. 3  nucleotidase  3  cMP (EC 3.1.3.6), encoded by WP_028274258.1.
- ATP + Deoxycytidine → ADP + DCMP + H+ in the cytosol. Deoxycytidine kinase (EC 2.7.1.145, 2.7.1.213, 2.7.1.74), encoded by WP_028273470.1.
- GTP + NAD+ → GDP + H+ + NADP+ in the cytosol. NAD kinase  GTP (EC 2.7.1.23), encoded by WP_028274086.1.
- DATP + NAD+ → DADP + H+ + NADP+ in the cytosol. NAD kinase  dATP (EC 2.7.1.23), encoded by WP_028274086.1.
- DGTP + NAD+ → DGDP + H+ + NADP+ in the cytosol. NAD kinase  dGTP (EC 2.7.1.23), encoded by WP_028274086.1.
- DCTP + NAD+ → DCDP + H+ + NADP+ in the cytosol. NAD kinase  dCTP (EC 2.7.1.23), encoded by WP_028274086.1.
- DTTP + NAD+ → DTDP + H+ + NADP+ in the cytosol. NAD kinase  dTTP (EC 2.7.1.23), encoded by WP_028274086.1.

Genes: WP_028274258.1, WP_028273470.1, WP_028274086.1